Organism: Fusarium poae. Proteins placed by automatic annotation (unreviewed entries).

Other members. Genes: FPOA_04215 (A0A1B8AT60), FPOA_05088 (A0A1B8AVN9)

Pathway: glycerol degradation via glycerol kinase pathway (polyol metabolism) in Fusarium poae.
